Regulon: LOC106341400 targets
Species: Brassica oleracea
Database: PlantRegMap

Genes with the motif in their promoter (1222):
LOC106292184, LOC106292194, LOC106292214, LOC106292284, LOC106292304, LOC106292314, LOC106292350, LOC106292367, LOC106292431, LOC106292482, LOC106292600, LOC106292682, LOC106292844, LOC106292901, LOC106293058, LOC106293135, LOC106293136, LOC106293160, LOC106293330, LOC106293486, LOC106293498, LOC106293513, LOC106293663, LOC106293680, LOC106293689,
LOC106293764, LOC106293852, LOC106293907, LOC106293919, LOC106293944, LOC106293951, LOC106294002, LOC106294030, LOC106294149, LOC106294163, LOC106294177, LOC106294222, LOC106294228, LOC106294328, LOC106294447, LOC106294527, LOC106294529, LOC106294541, LOC106294593, LOC106294595, LOC106294691, LOC106294694, LOC106294704, LOC106294705, LOC106294718,
LOC106294861, LOC106294862, LOC106294865, LOC106294887, LOC106294976, LOC106294984, LOC106295079, LOC106295273, LOC106295311, LOC106295325, LOC106295422, LOC106295525, LOC106295550, LOC106295634, LOC106295704, LOC106295749, LOC106295766, LOC106295912, LOC106295918, LOC106295971, LOC106296073, LOC106296104, LOC106296186, LOC106296227, LOC106296286,
LOC106296315, LOC106296336, LOC106296436, LOC106296477, LOC106296537, LOC106296566, LOC106296599, LOC106296612, LOC106296616, LOC106296683, LOC106296691, LOC106296795, LOC106296834, LOC106296855, LOC106297025, LOC106297126, LOC106297133, LOC106297168, LOC106297211, LOC106297236, LOC106297294, LOC106297344, LOC106297359, LOC106297412, LOC106297474,
LOC106297505, LOC106297521, LOC106297567, LOC106297725, LOC106297837, LOC106297844, LOC106297862, LOC106297960, LOC106297971, LOC106298069, LOC106298091, LOC106298139, LOC106298178, LOC106298199, LOC106298445, LOC106298527, LOC106298541, LOC106298623, LOC106298647, LOC106298660, LOC106298664, LOC106298708, LOC106298763, LOC106298833, LOC106298934,
LOC106299001, LOC106299080, LOC106299089, LOC106299191, LOC106299247, LOC106299253, LOC106299267, LOC106299291, LOC106299327, LOC106299411, LOC106299529, LOC106299622, LOC106299630, LOC106299708, LOC106299801, LOC106299840, LOC106299849, LOC106299975, LOC106299991, LOC106300017, LOC106300071, LOC106300094, LOC106300106, LOC106300124, LOC106300150,
LOC106300174, LOC106300187, LOC106300189, LOC106300296, LOC106300341, LOC106300367, LOC106300393, LOC106300395, LOC106300454, LOC106300502, LOC106300619, LOC106300761, LOC106300794, LOC106300816, LOC106300828, LOC106300840, LOC106300850, LOC106300854, LOC106300877, LOC106300888, LOC106301112, LOC106301141, LOC106301188, LOC106301204, LOC106301251,
LOC106301280, LOC106301410, LOC106301448, LOC106301520, LOC106301527, LOC106301579, LOC106301592, LOC106301594, LOC106301611, LOC106301612, LOC106301855, LOC106302005, LOC106302157, LOC106302187, LOC106302202, LOC106302264, LOC106302286, LOC106302298, LOC106302309, LOC106302322, LOC106302326, LOC106302361, LOC106302406, LOC106302418, LOC106302430,
LOC106302444, LOC106302497, LOC106302516, LOC106302596, LOC106302616, LOC106302627, LOC106302649, LOC106302699, LOC106302731, LOC106302743, LOC106302807, LOC106302849, LOC106302877, LOC106302896, LOC106302915, LOC106302917, LOC106302952, LOC106303034, LOC106303037, LOC106303045, LOC106303050, LOC106303056, LOC106303089, LOC106303174, LOC106303182,
LOC106303206, LOC106303219, LOC106303271, LOC106303274, LOC106303350, LOC106303463, LOC106303481, LOC106303628, LOC106303643, LOC106303651, LOC106303689, LOC106303726, LOC106303852, LOC106303914, LOC106303921, LOC106304012, LOC106304140, LOC106304182, LOC106304264, LOC106304282, LOC106304315, LOC106304337, LOC106304394, LOC106304402, LOC106304615,
LOC106304627, LOC106304689, LOC106304758, LOC106304764, LOC106304805, LOC106304909, LOC106304918, LOC106304929, LOC106304943, LOC106305092, LOC106305230, LOC106305247, LOC106305306, LOC106305378, LOC106305383, LOC106305497, LOC106305501, LOC106305510, LOC106305540, LOC106305652, LOC106305655, LOC106305674, LOC106305703, LOC106305744, LOC106305892,
LOC106305916, LOC106305935, LOC106306015, LOC106306080, LOC106306136, LOC106306138, LOC106306202, LOC106306203, LOC106306243, LOC106306379, LOC106306393, LOC106306403, LOC106306431, LOC106306534, LOC106306536, LOC106306539, LOC106306604, LOC106306686, LOC106306701, LOC106306715, LOC106306762, LOC106306794, LOC106306850, LOC106306874, LOC106306969,
LOC106307083, LOC106307085, LOC106307092, LOC106307193, LOC106307309, LOC106307443, LOC106307524, LOC106307661, LOC106307709, LOC106307712, LOC106307740, LOC106307747, LOC106307759, LOC106307818, LOC106307824, LOC106307830, LOC106307843, LOC106307862, LOC106307868, LOC106307878, LOC106307917, LOC106307918, LOC106308021, LOC106308037, LOC106308038,
LOC106308039, LOC106308100, LOC106308106, LOC106308119, LOC106308150, LOC106308162, LOC106308236, LOC106308324, LOC106308396, LOC106308410, LOC106308468, LOC106308483, LOC106308509, LOC106308548, LOC106308617, LOC106308624, LOC106308716, LOC106308779, LOC106308790, LOC106308793, LOC106308809, LOC106308880, LOC106308912, LOC106308927, LOC106308956,
LOC106308985, LOC106308989, LOC106308993, LOC106309049, LOC106309059, LOC106309121, LOC106309176, LOC106309200, LOC106309213, LOC106309231, LOC106309232, LOC106309238, LOC106309362, LOC106309380, LOC106309405, LOC106309413, LOC106309423, LOC106309444, LOC106309491, LOC106309554, LOC106309568, LOC106309592, LOC106309907, LOC106309971, LOC106310107,
LOC106310114, LOC106310143, LOC106310181, LOC106310252, LOC106310293, LOC106310367, LOC106310379, LOC106310398, LOC106310422, LOC106310503, LOC106310579, LOC106310593, LOC106310678, LOC106310699, LOC106310803, LOC106310816, LOC106310844, LOC106310876, LOC106310888, LOC106310902, LOC106310922, LOC106310973, LOC106311000, LOC106311012, LOC106311042,
LOC106311052, LOC106311167, LOC106311180, LOC106311192, LOC106311205, LOC106311269, LOC106311296, LOC106311363, LOC106311367, LOC106311399, LOC106311431, LOC106311437, LOC106311439, LOC106311472, LOC106311530, LOC106311601, LOC106311605, LOC106311645, LOC106311691, LOC106311711, LOC106311809, LOC106311810, LOC106311866, LOC106311902, LOC106311919,
LOC106312060, LOC106312098, LOC106312114, LOC106312136, LOC106312155, LOC106312206, LOC106312239, LOC106312256, LOC106312314, LOC106312375, LOC106312379, LOC106312390, LOC106312559, LOC106312560, LOC106312576, LOC106312603, LOC106312685, LOC106312691, LOC106312723, LOC106312761, LOC106312772, LOC106312857, LOC106312917, LOC106312944, LOC106312975,
LOC106312976, LOC106313063, LOC106313121, LOC106313129, LOC106313165, LOC106313197, LOC106313208, LOC106313371, LOC106313488, LOC106313621, LOC106313659, LOC106313695, LOC106313718, LOC106313743, LOC106313755, LOC106313797, LOC106313924, LOC106313996, LOC106314013, LOC106314044, LOC106314053, LOC106314054, LOC106314091, LOC106314123, LOC106314154,
LOC106314193, LOC106314203, LOC106314222, LOC106314264, LOC106314304, LOC106314336, LOC106314338, LOC106314373, LOC106314374, LOC106314408, LOC106314452, LOC106314472, LOC106314512, LOC106314549, LOC106314574, LOC106314576, LOC106314618, LOC106314663, LOC106314672, LOC106314674, LOC106314682, LOC106314694, LOC106314742, LOC106314784, LOC106314794,
LOC106314802, LOC106314818, LOC106314947, LOC106314965, LOC106314976, LOC106315064, LOC106315118, LOC106315160, LOC106315220, LOC106315272, LOC106315360, LOC106315381, LOC106315413, LOC106315442, LOC106315508, LOC106315533, LOC106315712, LOC106315748, LOC106315795, LOC106315799, LOC106315877, LOC106315959, LOC106316031, LOC106316048, LOC106316097,
LOC106316187, LOC106316198, LOC106316229, LOC106316260, LOC106316302, LOC106316403, LOC106316500, LOC106316512, LOC106316514, LOC106316533, LOC106316538, LOC106316600, LOC106316657, LOC106316735, LOC106316791, LOC106316868, LOC106316882, LOC106316935, LOC106317020, LOC106317094, LOC106317110, LOC106317175, LOC106317216, LOC106317243, LOC106317288,
LOC106317290, LOC106317352, LOC106317428, LOC106317486, LOC106317500, LOC106317511, LOC106317566, LOC106317583, LOC106317618, LOC106317697, LOC106317753, LOC106317770, LOC106317818, LOC106317920, LOC106318067, LOC106318095, LOC106318144, LOC106318180, LOC106318231, LOC106318256, LOC106318264, LOC106318313, LOC106318368, LOC106318482, LOC106318634,
LOC106318658, LOC106318840, LOC106318884, LOC106318936, LOC106318942, LOC106318960, LOC106319112, LOC106319138, LOC106319213, LOC106319248, LOC106319291, LOC106319293, LOC106319359, LOC106319364, LOC106319512, LOC106319693, LOC106319706, LOC106319711, LOC106319714, LOC106319741, LOC106319749, LOC106319765, LOC106319812, LOC106319847, LOC106319999,
LOC106320040, LOC106320043, LOC106320064, LOC106320088, LOC106320169, LOC106320207, LOC106320313, LOC106320469, LOC106320485, LOC106320518, LOC106320541, LOC106320591, LOC106320595, LOC106320653, LOC106320689, LOC106320704, LOC106320748, LOC106320752, LOC106320776, LOC106320778, LOC106320788, LOC106320800, LOC106320868, LOC106320920, LOC106320975,
LOC106321007, LOC106321097, LOC106321180, LOC106321211, LOC106321274, LOC106321398, LOC106321434, LOC106321482, LOC106321541, LOC106321561, LOC106321616, LOC106321773, LOC106321779, LOC106321843, LOC106321852, LOC106321901, LOC106322065, LOC106322108, LOC106322134, LOC106322381, LOC106322556, LOC106322571, LOC106322635, LOC106322692, LOC106322841,
LOC106322875, LOC106322928, LOC106322957, LOC106322977, LOC106322989, LOC106323020, LOC106323032, LOC106323166, LOC106323194, LOC106323214, LOC106323254, LOC106323301, LOC106323335, LOC106323394, LOC106323439, LOC106323450, LOC106323512, LOC106323577, LOC106323596, LOC106323693, LOC106323739, LOC106323778, LOC106323780, LOC106323783, LOC106323806,
LOC106323909, LOC106323914, LOC106323938, LOC106323941, LOC106323983, LOC106323989, LOC106324016, LOC106324022, LOC106324027, LOC106324067, LOC106324147, LOC106324160, LOC106324240, LOC106324241, LOC106324260, LOC106324337, LOC106324365, LOC106324371, LOC106324404, LOC106324464, LOC106324538, LOC106324552, LOC106324554, LOC106324603, LOC106324731,
LOC106324770, LOC106324840, LOC106324844, LOC106324885, LOC106324887, LOC106324931, LOC106324936, LOC106324951, LOC106324995, LOC106325065, LOC106325237, LOC106325266, LOC106325299, LOC106325369, LOC106325437, LOC106325469, LOC106325558, LOC106325656, LOC106325674, LOC106325675, LOC106325676, LOC106325747, LOC106325759, LOC106325773, LOC106325806,
LOC106325863, LOC106325884, LOC106325893, LOC106325973, LOC106325997, LOC106326013, LOC106326189, LOC106326197, LOC106326203, LOC106326301, LOC106326335, LOC106326415, LOC106326469, LOC106326476, LOC106326513, LOC106326528, LOC106326544, LOC106326600, LOC106326637, LOC106326689, LOC106326705, LOC106326780, LOC106326840, LOC106326854, LOC106326873,
LOC106326982, LOC106327011, LOC106327015, LOC106327089, LOC106327249, LOC106327264, LOC106327281, LOC106327283, LOC106327395, LOC106327409, LOC106327559, LOC106327582, LOC106327603, LOC106327646, LOC106327682, LOC106327741, LOC106327775, LOC106327777, LOC106327830, LOC106327832, LOC106327881, LOC106327903, LOC106327913, LOC106327947, LOC106328019,
LOC106328049, LOC106328079, LOC106328130, LOC106328169, LOC106328230, LOC106328232, LOC106328293, LOC106328296, LOC106328302, LOC106328344, LOC106328345, LOC106328403, LOC106328463, LOC106328638, LOC106328639, LOC106328676, LOC106328691, LOC106328745, LOC106328779, LOC106328786, LOC106328833, LOC106328887, LOC106328952, LOC106329028, LOC106329110,
LOC106329203, LOC106329397, LOC106329400, LOC106329436, LOC106329448, LOC106329506, LOC106329524, LOC106329565, LOC106329613, LOC106329623, LOC106329668, LOC106329682, LOC106329723, LOC106329807, LOC106329812, LOC106329865, LOC106329873, LOC106329925, LOC106329933, LOC106329934, LOC106329940, LOC106329990, LOC106329995, LOC106330026, LOC106330137,
LOC106330260, LOC106330324, LOC106330339, LOC106330362, LOC106330395, LOC106330399, LOC106330427, LOC106330447, LOC106330453, LOC106330478, LOC106330486, LOC106330495, LOC106330681, LOC106330730, LOC106330775, LOC106330809, LOC106330836, LOC106330858, LOC106330880, LOC106330962, LOC106330972, LOC106330989, LOC106331067, LOC106331133, LOC106331166,
LOC106331172, LOC106331237, LOC106331243, LOC106331267, LOC106331346, LOC106331348, LOC106331486, LOC106331524, LOC106331527, LOC106331528, LOC106331532, LOC106331587, LOC106331623, LOC106331656, LOC106331817, LOC106331840, LOC106331849, LOC106331888, LOC106331901, LOC106331959, LOC106332177, LOC106332379, LOC106332474, LOC106332518, LOC106332520,
LOC106332556, LOC106332568, LOC106332675, LOC106332735, LOC106332929, LOC106332930, LOC106332944, LOC106332955, LOC106332982, LOC106332988, LOC106333000, LOC106333028, LOC106333151, LOC106333227, LOC106333239, LOC106333245, LOC106333279, LOC106333310, LOC106333399, LOC106333495, LOC106333586, LOC106333616, LOC106333624, LOC106333675, LOC106333683,
LOC106333902, LOC106333955, LOC106333962, LOC106333999, LOC106334054, LOC106334090, LOC106334247, LOC106334288, LOC106334312, LOC106334322, LOC106334390, LOC106334419, LOC106334444, LOC106334486, LOC106334509, LOC106334512, LOC106334599, LOC106334605, LOC106334620, LOC106334699, LOC106334719, LOC106334743, LOC106334797, LOC106334906, LOC106334975,
LOC106334996, LOC106335023, LOC106335059, LOC106335068, LOC106335113, LOC106335127, LOC106335168, LOC106335217, LOC106335284, LOC106335327, LOC106335378, LOC106335449, LOC106335508, LOC106335539, LOC106335560, LOC106335563, LOC106335604, LOC106335618, LOC106335635, LOC106335645, LOC106335676, LOC106335723, LOC106335765, LOC106335785, LOC106335809,
LOC106335816, LOC106335888, LOC106335942, LOC106335957, LOC106336060, LOC106336091, LOC106336092, LOC106336146, LOC106336150, LOC106336177, LOC106336391, LOC106336422, LOC106336428, LOC106336523, LOC106336579, LOC106336636, LOC106336682, LOC106336724, LOC106336797, LOC106336806, LOC106336867, LOC106336903, LOC106336995, LOC106337004, LOC106337031,
LOC106337129, LOC106337192, LOC106337206, LOC106337295, LOC106337308, LOC106337342, LOC106337343, LOC106337346, LOC106337421, LOC106337441, LOC106337444, LOC106337482, LOC106337560, LOC106337570, LOC106337571, LOC106337664, LOC106337745, LOC106337746, LOC106337764, LOC106337765, LOC106337814, LOC106337822, LOC106337826, LOC106337831, LOC106337850,
LOC106337855, LOC106337914, LOC106337933, LOC106337989, LOC106338003, LOC106338065, LOC106338067, LOC106338139, LOC106338257, LOC106338302, LOC106338308, LOC106338311, LOC106338342, LOC106338355, LOC106338377, LOC106338399, LOC106338419, LOC106338459, LOC106338466, LOC106338513, LOC106338582, LOC106338583, LOC106338657, LOC106338663, LOC106338699,
LOC106338703, LOC106338712, LOC106338734, LOC106338776, LOC106338783, LOC106338840, LOC106338955, LOC106338971, LOC106338978, LOC106338999, LOC106339042, LOC106339044, LOC106339099, LOC106339123, LOC106339125, LOC106339136, LOC106339145, LOC106339146, LOC106339204, LOC106339247, LOC106339260, LOC106339262, LOC106339284, LOC106339285, LOC106339300,
LOC106339348, LOC106339434, LOC106339452, LOC106339476, LOC106339512, LOC106339574, LOC106339617, LOC106339664, LOC106339702, LOC106339763, LOC106339781, LOC106339833, LOC106339835, LOC106339861, LOC106339904, LOC106339935, LOC106339948, LOC106339968, LOC106340030, LOC106340077, LOC106340092, LOC106340107, LOC106340202, LOC106340237, LOC106340268,
LOC106340284, LOC106340297, LOC106340405, LOC106340454, LOC106340484, LOC106340510, LOC106340555, LOC106340562, LOC106340569, LOC106340619, LOC106340654, LOC106340678, LOC106340757, LOC106340768, LOC106340785, LOC106340801, LOC106340861, LOC106340866, LOC106340920, LOC106340956, LOC106341046, LOC106341074, LOC106341141, LOC106341163, LOC106341190,
LOC106341284, LOC106341343, LOC106341397, LOC106341422, LOC106341430, LOC106341433, LOC106341441, LOC106341451, LOC106341452, LOC106341543, LOC106341590, LOC106341596, LOC106341637, LOC106341647, LOC106341669, LOC106341678, LOC106341684, LOC106341686, LOC106341687, LOC106341695, LOC106341714, LOC106341752, LOC106341765, LOC106341767, LOC106341899,
LOC106341901, LOC106342001, LOC106342085, LOC106342247, LOC106342284, LOC106342401, LOC106342536, LOC106342539, LOC106342564, LOC106342646, LOC106342649, LOC106342828, LOC106342858, LOC106342868, LOC106342884, LOC106342962, LOC106343018, LOC106343039, LOC106343101, LOC106343132, LOC106343138, LOC106343216, LOC106343296, LOC106343315, LOC106343338,
LOC106343369, LOC106343376, LOC106343400, LOC106343401, LOC106343490, LOC106343501, LOC106343700, LOC106343711, LOC106343749, LOC106343761, LOC106343781, LOC106343793, LOC106343809, LOC106343818, LOC106343828, LOC106343844, LOC106343894, LOC106343931, LOC106343997, LOC106344009, LOC106344010, LOC106344059, LOC106344098, LOC106344153, LOC106344173,
LOC106344213, LOC106344219, LOC106344244, LOC106344245, LOC106344270, LOC106344283, LOC106344344, LOC106344403, LOC106344423, LOC106344432, LOC106344436, LOC106344475, LOC106344577, LOC106344595, LOC106344604, LOC106344614, LOC106344666, LOC106344667, LOC106344693, LOC106344746, LOC106344842, LOC106344893, LOC106344911, LOC106344940, LOC106344947,
LOC106345036, LOC106345064, LOC106345109, LOC106345119, nad5, orf101b, orf104, TRNAC-GCA, TRNAD-GUC, TRNAE-CUC, TRNAG-GCC, TRNAG-UCC, TRNAK-CUU, TRNAK-UUU, TRNAP-UGG, TRNAR-ACG, TRNAS-GCU, TRNAS-UGA, TRNAT-CGU, TRNAT-UGU, TRNAV-CAC, TRNAY-GUA
